(R)-pantothenate biosynthesis in Paenibacillus prosopidis

Class: Cofactor biosynthesis. Proteins placed by automatic annotation (unreviewed entries).

Sub-pathway: (R)-pantoate from 3-methyl-2-oxobutanoate
Step 1 of 2: 3-methyl-2-oxobutanoate hydroxymethyltransferase (EC 2.1.2.11). Genes: panB (DFP97_102267, A0A368W6E8)
  (6R)-5,10-methylene-5,6,7,8-tetrahydrofolate + 3-methyl-2-oxobutanoate + H2O = 2-dehydropantoate + (6S)-5,6,7,8-tetrahydrofolate [RHEA:11824]
Step 2 of 2: 2-dehydropantoate 2-reductase (EC 1.1.1.169). Genes: DFP97_109169 (A0A368VYR7), DFP97_107253 (A0A368W054)
  (R)-pantoate + NADP(+) = 2-dehydropantoate + NADPH + H(+) [RHEA:16233]

Sub-pathway: beta-alanine from L-aspartate
Step 1 of 1: aspartate 1-decarboxylase (EC 4.1.1.11). Genes: panD (DFP97_102265, A0A368W6V9)
  L-aspartate + H(+) = beta-alanine + CO2 [RHEA:19497]

Sub-pathway: (R)-pantothenate from (R)-pantoate and beta-alanine
Step 1 of 1: pantoate--beta-alanine ligase (AMP-forming) (EC 6.3.2.1). Genes: panC (DFP97_102266, A0A368W5Q1)
  (R)-pantoate + beta-alanine + ATP = (R)-pantothenate + AMP + diphosphate + H(+) [RHEA:10912]
